1D-myo-inositol hexakisphosphate biosynthesis III (Spirodela polyrrhiza)

Organism: Zea mays Ki3
Source: MaizeGDB_E2P2_Ki3 E2P2 pathway table (computationally predicted pathway/genome database)

Identifier: PWY-4661
Synonyms: lipid-independent phytic acid biosynthesis; lipid-independent InsP6 biosynthesis; lipid-independent phytate biosynthesis; hexakisphosphate biosynthesis (lipid-independent); phytate biosynthesis
Pathway class: Phytate Biosynthesis
Linked pathways: myo-inositol -> myo-inositol biosynthesis
Evidence in the reference record: computational

Summary (from the reference record of this pathway):
General Information: Phytate (phytic acid) is the most abundant myo-inositol phosphate (hexakisphosphate) in plant cells. Phytate serves as a storage form of myo-inositol, phosphate and mineral nutrients for utilization during seed germination and seedling growth. It is deposited within single-membrane storage organelles referred to as protein bodies and is usually present as mixed complexes with minerals (K+, Mg2+, Ca2+, Fe2+, Zn2+) known as phytin [PMID 11590064, 8744268]. Up to 80% of the total seed phosphorus is stored in phytin [PMID 15700415]. Although phytate is found in large quantities in seeds, it is also present in other plant tissues and organs such as pollen, roots, tuber and turions (for review see [PMID 14568069]). The potential of phytate to form very stable complexes with mineral and proteins confers upon this molecule its notorious antinutritional properties. Humans and monogastric animals lack the hydrolytic phytases in their digestive tract. Therefore, the high concentrations of phytate in food grains and its ability to chelate mineral cations compromise mineral absorption. Undigested phytate in animal waste also contributes to eutrophication and environmental phosphorus pollution [PMID 11590064, 11906835]. Currently, little is known of the biosynthesis of phytate. There appears to be several routes of synthesis: a lipid-dependent route which uses Ins(1,4,5)P3 produced from phosphatidylinositol 4,5-biphosphate hydrolysis by phospholipase C, and a lipid-independent route relying on the phosphorylation of myo-inositol or Ins(3)P. This Pathway in Plants: To date the biosynthesis of phytate following this pathway has only been fully reported in the aquatic monocotyledonous plant Spirodela polyrhiza [PMID 8660287] and differs from that reported in the slime mould Dictyostelium discoideum (which goes via Ins(3,4,5)P3 instead of Ins(3,4,6)P3 in this pathway). The sequence of conversions from Ins(3)P1 to phytate has been evidenced by feeding radiolabeled inositol phosphates to Spirodela polyrhiza. No enzymes are available for this organism. Several enzymes have been characterized in maize where this pathway is likely to occur [PMID 15237968, 12586875, 15918884]. Ins(3)P1 can be obtained from two different routes: the conversion of glucose-6-phosphate or myo-inositol. The first reaction is performed by an Ins(3)P1 synthase (MIPS) [PMID 15237968]. The second reaction is catalyzed by a myo-inositol kinase [PMID 15918884]. The enzymes allowing the conversion of Ins(3)P1 to phytate in this pathway have not been characterized in great detail as yet. However a myo-inositol polyphosphate kinase has been detected in maize which phosphorylates Ins(3,4,5,6)P4. Unfortunately, the exact nature of the kinase activity of this enzyme is not yet know as the reaction product have not been characterized [PMID 12586875].

Reactions in order:
1. D-glucopyranose 6-phosphate => 1D-myo-inositol 3-monophosphate (EC 5.5.1.4; MYO-INOSITOL-1-PHOSPHATE-SYNTHASE-RXN)
   enzyme: inositol-3-phosphate synthase, encoded by Zm00029ab008760, Zm00029ab028360, Zm00029ab117030, Zm00029ab231930, Zm00029ab353110, Zm00029ab394430, Zm00029ab418260
2. myo-inositol + ATP => H+ + 1D-myo-inositol 3-monophosphate + ADP (EC 2.7.1.64; MYO-INOSITOL-1-KINASE-RXN)
   enzyme: inositol 3-kinase, encoded by Zm00029ab058250
3. 1D-myo-inositol 3-monophosphate + ATP => H+ + D-myo-inositol (3,4)-bisphosphate + ADP (RXN-7202)
   no enzyme is linked to this step in the database
   follows step 1
4. D-myo-inositol (3,4)-bisphosphate + ATP => H+ + D-myo-inositol (3,4,6)-trisphosphate + ADP (RXN-7203)
   no enzyme is linked to this step in the database
5. D-myo-inositol (3,4,6)-trisphosphate + ATP => H+ + D-myo-inositol (3,4,5,6)-tetrakisphosphate + ADP (RXN-7204)
   no enzyme is linked to this step in the database
6. D-myo-inositol (3,4,5,6)-tetrakisphosphate + ATP => H+ + D-myo-inositol 1,3,4,5,6-pentakisphosphate + ADP (EC 2.7.1.134; 2.7.1.134-RXN)
   enzyme: inositol-tetrakisphosphate 1-kinase, encoded by Zm00029ab024950, Zm00029ab025850, Zm00029ab057560, Zm00029ab066440, Zm00029ab098850, Zm00029ab192650, Zm00029ab212020, Zm00029ab223040, Zm00029ab250810, Zm00029ab326670, Zm00029ab333830, Zm00029ab336550, Zm00029ab392560, Zm00029ab416270, Zm00029ab426330, Zm00029ab432900
7. ATP + D-myo-inositol 1,3,4,5,6-pentakisphosphate => ADP + phytate + H+ (EC 2.7.1.158; RXN-7163)
   enzyme: inositol-pentakisphosphate 2-kinase, encoded by Zm00029ab069330, Zm00029ab451840

Genes (26): Zm00029ab008760, Zm00029ab028360, Zm00029ab117030, Zm00029ab231930, Zm00029ab353110, Zm00029ab394430, Zm00029ab418260, Zm00029ab058250, Zm00029ab024950, Zm00029ab025850, Zm00029ab057560, Zm00029ab066440, Zm00029ab098850, Zm00029ab192650, Zm00029ab212020, Zm00029ab223040, Zm00029ab250810, Zm00029ab326670, Zm00029ab333830, Zm00029ab336550, Zm00029ab392560, Zm00029ab416270, Zm00029ab426330, Zm00029ab432900, Zm00029ab069330, Zm00029ab451840
